Organism: Paucilactobacillus nenjiangensis. Proteins placed by automatic annotation (unreviewed entries).

Sub-pathway: D-alanine from L-alanine
Step 1 of 1: alanine racemase (EC 5.1.1.1). Genes: F0161_09715 (A0A5P1X3W0)
  L-alanine = D-alanine [RHEA:20249]

Pathway: D-alanine biosynthesis (amino-acid biosynthesis) in Paucilactobacillus nenjiangensis.
